# Tp2g27820 targets

Organism: Thellungiella parvula
Source: PlantRegMap
Method: promoter scan with the factor's binding motif, no further support

Genes with the motif in their promoter (572):
Tp7g17250, Tp3g17670, Tp6g22570, Tp4g27930, Tp6g29470, Tp4g27940, Tp4g23090, Tp6g20450, Tp3g17680, Tp6g36910, Tp5g05300, Tp2g28030, Tp6g29630, Tp2g16910, Tp5g05310, Tp2g20320, Tp1g02130, Tp6g02850, Tp2g30670, Tp2g27630, Tp3g05200, Tp4g13620, Tp3g33780, Tp7g14840, Tp4g23100,
Tp1g37160, Tp7g04360, Tp6g15530, Tp1g40590, Tp1g01410, Tp7g24860, Tp2g20970, Tp1g14210, Tp1g28610, Tp1g11700, Tp7g26530, Tp6g14630, Tp3g03440, Tp5g21560, Tp4g21640, Tp1g19440, Tp1g29820, Tp5g11730, Tp4g03060, Tp2g18610, Tp6g35530, Tp6g01350, Tp1g04630, Tp2g21870, Tp1g41820,
Tp6g25300, Tp5g03820, Tp5g00140, Tp3g06370, Tp2g09530, Tp7g08370, Tp1g37990, Tp4g00600, Tp1g15660, Tp7g15320, Tp1g38210, Tp7g29810, Tp5g19750, Tp5g06440, Tp4g28360, Tp2g25580, Tp7g33940, Tp6g21320, Tp4g19000, Tp5g35730, Tp2g25660, Tp6g23350, Tp6g03630, Tp3g14100, Tp2g12010,
Tp4g05090, Tp1g07820, Tp2g26070, Tp1g08270, Tp6g10230, Tp4g26370, Tp5g02480, Tp1g02770, Tp1g37550, Tp3g33680, Tp1g19700, Tp7g11890, Tp2g09970, Tp4g11290, Tp7g34100, Tp4g02380, Tp2g05690, Tp4g11910, Tp4g06310, Tp6g17120, Tp7g27700, Tp1g00390, Tp5g01210, Tp7g10330, Tp3g12060,
Tp7g25430, Tp5g10200, Tp6g31560, Tp7g23640, Tp1g12170, Tp1g30100, Tp6g05700, Tp4g24110, Tp5g23020, Tp5g06770, Tp3g26900, Tp4g28960, Tp5g32260, Tp4g12760, Tp1g37060, Tp3g33410, Tp1g08660, Tp3g33760, Tp4g14000, Tp4g02390, Tp6g16500, Tp1g11430, Tp2g30590, Tp7g13580, Tp5g14500,
Tp2g24430, Tp7g13990, Tp2g03350, Tp7g19630, Tp3g30670, Tp2g09980, Tp1g29810, Tp6g28370, Tp6g27490, Tp3g03490, Tp5g26570, Tp7g10880, Tp3g24610, Tp7g19640, Tp4g22340, Tp4g22900, Tp4g22380, Tp6g38260, Tp7g30000, Tp6g20770, Tp5g35330, Tp3g08660, Tp3g16320, Tp5g31160, Tp1g14950,
Tp5g31250, Tp4g19590, Tp2g04130, Tp5g05000, Tp1g06110, Tp2g27780, Tp2g02010, Tp5g32720, Tp2g23660, Tp3g08410, Tp5g26530, Tp1g05610, Tp1g14740, Tp1g10280, Tp2g17050, Tp4g19870, Tp1g05530, Tp3g04470, Tp5g22470, Tp2g16560, Tp1g36880, Tp5g22330, Tp7g33230, Tp6g11850, Tp6g15610,
Tp6g20170, Tp7g21080, Tp5g19670, Tp7g33930, Tp3g23870, Tp1g38820, Tp5g17300, Tp3g16550, Tp3g19990, Tp6g24570, Tp4g28010, Tp4g13680, Tp7g11680, Tp1g00360, Tp3g01930, Tp6g20180, Tp1g02330, Tp6g07410, Tp3g34170, Tp2g29470, Tp7g01990, Tp5g03730, Tp1g18610, Tp3g33370, Tp2g01020,
Tp5g21050, Tp5g28490, Tp7g10920, Tp4g29840, Tp5g12450, Tp5g29170, Tp3g29330, Tp6g03460, Tp1g00860, Tp1g09890, Tp2g14370, Tp1g25270, Tp1g39330, Tp5g04830, Tp5g32920, Tp2g21240, Tp5g00290, Tp6g38800, Tp3g21710, Tp6g04440, Tp1g00350, Tp3g18620, Tp3g33200, Tp7g15420, Tp7g15630,
Tp2g09260, Tp3g33570, Tp1g05040, Tp6g13280, Tp5g35610, Tp5g04100, Tp3g16920, Tp5g28360, Tp6g19990, Tp2g25280, Tp7g05710, Tp1g04840, Tp3g01100, Tp2g28770, Tp6g37230, Tp2g10620, Tp6g36900, Tp7g21560, Tp4g03100, Tp5g04090, Tp2g24710, Tp3g33690, Tp5g14040, Tp3g09500, Tp4g05830,
Tp7g19590, Tp3g13710, Tp7g07560, Tp1g06340, Tp7g11570, Tp5g01310, Tp1g04130, Tp7g02120, Tp4g27200, Tp2g30550, Tp5g00420, Tp2g20720, Tp2g12130, Tp3g15610, Tp6g06160, Tp4g01950, Tp4g20060, Tp3g32900, Tp4g02830, Tp3g21740, Tp6g28710, Tp6g02090, Tp2g18530, Tp5g31240, Tp2g06030,
Tp6g15590, Tp5g33010, Tp5g04150, Tp5g28630, Tp7g18010, Tp5g28750, Tp1g02270, Tp7g03970, Tp5g29860, Tp6g37320, Tp2g19580, Tp4g28940, Tp6g21120, Tp1g04700, Tp3g01850, Tp2g24970, Tp7g27460, Tp7g19170, Tp2g19650, Tp2g13400, Tp5g22970, Tp5g33930, Tp2g24300, Tp1g23580, Tp6g11240,
Tp3g16150, Tp2g13640, Tp5g18250, Tp5g02720, Tp1g27010, Tp4g29310, Tp4g21020, Tp4g02190, Tp2g16690, Tp6g30130, Tp6g15460, Tp7g31960, Tp7g11550, Tp4g18940, Tp4g04970, Tp5g00650, Tp6g04870, Tp5g35230, Tp1g38030, Tp2g24590, Tp7g29210, Tp6g29960, Tp4g04310, Tp3g28600, Tp6g03130,
Tp5g28920, Tp5g25200, Tp1g40320, Tp1g36220, Tp4g18270, Tp1g39500, Tp7g30480, Tp1g17360, Tp5g01180, Tp2g25220, Tp3g03170, Tp6g03170, Tp5g25670, Tp7g25060, Tp6g26020, Tp4g18800, Tp7g28690, Tp2g16090, Tp7g20390, Tp1g38290, Tp1g27040, Tp1g13630, Tp1g28650, Tp2g10510, Tp3g08610,
Tp6g24590, Tp3g20200, Tp3g01140, Tp4g30080, Tp4g16530, Tp7g29390, Tp1g15060, Tp4g13690, Tp6g18130, Tp6g41010, Tp6g02980, Tp7g25850, Tp1g36840, Tp3g28110, Tp6g32440, Tp2g21840, Tp1g06520, Tp7g01380, Tp6g33580, Tp6g30990, Tp5g17570, Tp2g28270, Tp4g22330, Tp4g19170, Tp7g28210,
Tp5g25630, Tp6g32590, Tp3g04140, Tp3g08360, Tp5g34590, Tp2g01310, Tp6g37830, Tp4g00860, Tp6g11560, Tp2g30660, Tp3g04790, Tp1g40810, Tp3g01270, Tp2g27460, Tp7g30020, Tp7g30130, Tp3g30680, Tp1g05620, Tp5g07210, Tp4g23300, Tp4g29760, Tp4g19070, Tp3g16680, Tp1g20360, Tp5g13170,
Tp1g15400, Tp2g07500, Tp4g05740, Tp2g12480, Tp1g19650, Tp6g06580, Tp1g41830, Tp5g35090, Tp5g09300, Tp5g26870, Tp4g05920, Tp1g33860, Tp6g18460, Tp2g26710, Tp4g21200, Tp1g41610, Tp5g34720, Tp4g03970, Tp5g34240, Tp6g27330, Tp3g30410, Tp3g22120, Tp5g25530, Tp4g29980, Tp3g28470,
Tp4g24410, Tp1g24710, Tp7g34560, Tp7g11770, Tp7g18270, Tp5g02710, Tp6g02670, Tp7g01190, Tp5g29990, Tp1g23400, Tp6g33680, Tp1g12870, Tp6g28850, Tp1g10430, Tp7g31000, Tp4g15480, Tp1g05490, Tp4g15910, Tp1g32720, Tp5g00460, Tp5g14420, Tp5g07030, Tp3g00130, Tp4g22830, Tp4g05950,
Tp5g33180, Tp4g00100, Tp3g09510, Tp1g08320, Tp6g08590, Tp2g30650, Tp2g10290, Tp3g10100, Tp1g03120, Tp2g05910, Tp2g23400, Tp6g40310, Tp6g38310, Tp5g30370, Tp6g35540, Tp6g00150, Tp6g37160, Tp1g01300, Tp1g02320, Tp2g21070, Tp3g09540, Tp1g28350, Tp2g21940, Tp4g12500, Tp7g15460,
Tp7g13140, Tp7g16700, Tp7g05720, Tp2g29440, Tp6g02080, Tp7g23570, Tp6g41160, Tp7g35280, Tp4g27820, Tp6g25660, Tp6g21950, Tp6g05090, Tp7g14860, Tp4g03720, Tp1g36750, Tp6g28120, Tp7g02130, Tp6g05410, Tp1g02550, Tp5g29250, Tp7g35800, Tp5g02780, Tp7g04430, Tp6g19570, Tp2g27930,
Tp6g13340, Tp3g15790, Tp3g31350, Tp3g27480, Tp4g10680, Tp1g08340, Tp2g29950, Tp2g20690, Tp3g31380, Tp6g29340, Tp1g23690, Tp5g15960, Tp7g23660, Tp7g28220, Tp7g07040, Tp4g22650, Tp4g29370, Tp7g17520, Tp4g00790, Tp7g14830, Tp1g36520, Tp6g22800, Tp1g16870, Tp6g25750, Tp5g35080,
Tp3g22010, Tp5g25040, Tp1g01840, Tp7g18020, Tp3g33480, Tp1g34710, Tp1g10610, Tp3g02850, Tp1g30180, Tp1g24390, Tp3g05690, Tp7g29500, Tp3g21530, Tp3g22750, Tp5g36020, Tp3g10900, Tp3g24630, Tp6g40770, Tp1g14600, Tp4g30020, Tp2g17410, Tp1g07060, Tp1g39900, Tp1g03760, Tp6g19390,
Tp7g13400, Tp2g16080, Tp6g40540, Tp5g25460, Tp1g29280, Tp7g20080, Tp5g05280, Tp3g01660, Tp1g18130, Tp7g17950, Tp1g14940, Tp1g13560, Tp5g04430, Tp1g22070, Tp1g10250, Tp3g04070, Tp4g28160, Tp2g04050, Tp1g18220, Tp3g09200, Tp6g39870, Tp2g03610
